Vesicle trafficking > exocytic trafficking > exocytosis regulation > Exocyst-associated SCD complex
Setaria viridis, MapMan bin assignment (PLAZA 5.0)

Identifier: 22.5.2.1
Parent bin: Vesicle trafficking > exocytic trafficking > exocytosis regulation
Child terms with annotated genes: Vesicle trafficking > exocytic trafficking > exocytosis regulation > Exocyst-associated SCD complex > component SCD1 (1); Vesicle trafficking > exocytic trafficking > exocytosis regulation > Exocyst-associated SCD complex > component SCD2 (3)

Vesicle trafficking > exocytic trafficking > exocytosis regulation > Exocyst-associated SCD complex > component SCD1 (1):
LOC117856087

Vesicle trafficking > exocytic trafficking > exocytosis regulation > Exocyst-associated SCD complex > component SCD2 (3):
- LOC117848111 (uncharacterized LOC117848111)
- LOC117857624 (coiled-coil domain-containing protein SCD2)
- LOC117866172 (uncharacterized LOC117866172)
